Fatty acid biosynthesis - Heyndrickxia oleronia
KEGG pathway bou00061
Organism: Heyndrickxia oleronia (Prokaryotes > Bacteria > Bacilli > Heyndrickxia)
Derived from the reference map by orthology, which does not show that the pathway is active here.
Class: Metabolism > Lipid metabolism

Fatty acid biosynthesis, elongation (module M00083, complete in this genome)
1) Acetyl-[acyl-carrier protein] + Malonyl-[acyl-carrier protein] => Acetoacetyl-[acp]. Acetyl-[acyl-carrier protein] + Malonyl-[acyl-carrier protein] <=> Acetoacetyl-[acp] + CO2 + Acyl-carrier protein (R04355, EC 2.3.1.179). Catalysed by 3-oxoacyl-[acyl-carrier-protein] synthase II: fabF (I5818_14840), fabF (I5818_17395).
2) Acetoacetyl-[acp] <=> (3R)-3-Hydroxybutanoyl-[acyl-carrier protein]. (3R)-3-Hydroxybutanoyl-[acyl-carrier protein] + NADP+ <=> Acetoacetyl-[acp] + NADPH + H+ (R04533, EC 1.1.1.100). Catalysed by 3-oxoacyl-[acyl-carrier protein] reductase: I5818_02780, I5818_09920, I5818_15455, fabG (I5818_15975), I5818_16845, fabG (I5818_17575), I5818_18475, I5818_18975, I5818_20080, I5818_20415, I5818_22800.
3) (3R)-3-Hydroxybutanoyl-[acyl-carrier protein] <=> But-2-enoyl-[acyl-carrier protein]. (3R)-3-Hydroxybutanoyl-[acyl-carrier protein] <=> But-2-enoyl-[acyl-carrier protein] + H2O (R04428, EC 4.2.1.59). Catalysed by 3-hydroxyacyl-[acyl-carrier-protein] dehydratase: fabZ (I5818_24385).
4) But-2-enoyl-[acyl-carrier protein] <=> Butyryl-[acp]. Butyryl-[acp] + NAD+ <=> But-2-enoyl-[acyl-carrier protein] + NADH + H+ (R04429, EC 1.3.1.9). Catalysed by enoyl-[acyl-carrier protein] reductase I: fabI (I5818_17250). Alternatively: Butyryl-[acp] + NADP+ <=> But-2-enoyl-[acyl-carrier protein] + NADPH + H+ (R04430, EC 1.3.1.10, 1.3.1.104). Catalysed by enoyl-[acyl-carrier protein] reductase I: fabI; enoyl-[acyl-carrier protein] reductase III: fabL (I5818_19755).
5) Butyryl-[acp] + Malonyl-[acyl-carrier protein] => 3-Oxohexanoyl-[acp]. Butyryl-[acp] + Malonyl-[acyl-carrier protein] <=> 3-Oxohexanoyl-[acp] + CO2 + Acyl-carrier protein (R04952, EC 2.3.1.179). Catalysed by 3-oxoacyl-[acyl-carrier-protein] synthase II: fabF.
6) 3-Oxohexanoyl-[acp] <=> (3R)-3-Hydroxyhexanoyl-[acyl-carrier protein]. (3R)-3-Hydroxyhexanoyl-[acyl-carrier protein] + NADP+ <=> 3-Oxohexanoyl-[acp] + NADPH + H+ (R04953, EC 1.1.1.100). Catalysed by 3-oxoacyl-[acyl-carrier protein] reductase: I5818_02780, I5818_09920, I5818_15455, fabG, I5818_16845, I5818_18475, I5818_18975, I5818_20080, I5818_20415, I5818_22800.
7) (3R)-3-Hydroxyhexanoyl-[acyl-carrier protein] <=> trans-Hex-2-enoyl-[acp]. (3R)-3-Hydroxyhexanoyl-[acyl-carrier protein] <=> trans-Hex-2-enoyl-[acp] + H2O (R04954, EC 4.2.1.59). Catalysed by 3-hydroxyacyl-[acyl-carrier-protein] dehydratase: fabZ.
8) trans-Hex-2-enoyl-[acp] <=> Hexanoyl-[acp]. Hexanoyl-[acp] + NAD+ <=> trans-Hex-2-enoyl-[acp] + NADH + H+ (R04955, EC 1.3.1.9). Catalysed by enoyl-[acyl-carrier protein] reductase I: fabI. Alternatively: Hexanoyl-[acp] + NADP+ <=> trans-Hex-2-enoyl-[acp] + NADPH + H+ (R04956, EC 1.3.1.10, 1.3.1.104). Catalysed by enoyl-[acyl-carrier protein] reductase I: fabI; enoyl-[acyl-carrier protein] reductase III: fabL.
9) Hexanoyl-[acp] + Malonyl-[acyl-carrier protein] => 3-Oxooctanoyl-[acp]. Hexanoyl-[acp] + Malonyl-[acyl-carrier protein] <=> 3-Oxooctanoyl-[acp] + CO2 + Acyl-carrier protein (R04957, EC 2.3.1.179). Catalysed by 3-oxoacyl-[acyl-carrier-protein] synthase II: fabF.
10) 3-Oxooctanoyl-[acp] <=> (3R)-3-Hydroxyoctanoyl-[acyl-carrier protein]. (3R)-3-Hydroxyoctanoyl-[acyl-carrier protein] + NADP+ <=> 3-Oxooctanoyl-[acp] + NADPH + H+ (R04536, EC 1.1.1.100). Catalysed by 3-oxoacyl-[acyl-carrier protein] reductase: I5818_02780, I5818_09920, I5818_15455, fabG, I5818_16845, I5818_18475, I5818_18975, I5818_20080, I5818_20415, I5818_22800.
11) (3R)-3-Hydroxyoctanoyl-[acyl-carrier protein] <=> trans-Oct-2-enoyl-[acp]. (3R)-3-Hydroxyoctanoyl-[acyl-carrier protein] <=> trans-Oct-2-enoyl-[acp] + H2O (R04537, EC 4.2.1.59). Catalysed by 3-hydroxyacyl-[acyl-carrier-protein] dehydratase: fabZ.
12) trans-Oct-2-enoyl-[acp] <=> Octanoyl-[acp]. Octanoyl-[acp] + NAD+ <=> trans-Oct-2-enoyl-[acp] + NADH + H+ (R04958, EC 1.3.1.9). Catalysed by enoyl-[acyl-carrier protein] reductase I: fabI. Alternatively: Octanoyl-[acp] + NADP+ <=> trans-Oct-2-enoyl-[acp] + NADPH + H+ (R04959, EC 1.3.1.10, 1.3.1.104). Catalysed by enoyl-[acyl-carrier protein] reductase I: fabI; enoyl-[acyl-carrier protein] reductase III: fabL.
13) Octanoyl-[acp] + Malonyl-[acyl-carrier protein] => 3-Oxodecanoyl-[acp]. Octanoyl-[acp] + Malonyl-[acyl-carrier protein] <=> 3-Oxodecanoyl-[acp] + CO2 + Acyl-carrier protein (R04960, EC 2.3.1.179). Catalysed by 3-oxoacyl-[acyl-carrier-protein] synthase II: fabF.
14) 3-Oxodecanoyl-[acp] <=> (3R)-3-Hydroxydecanoyl-[acyl-carrier protein]. (3R)-3-Hydroxydecanoyl-[acyl-carrier protein] + NADP+ <=> 3-Oxodecanoyl-[acp] + NADPH (R04534, EC 1.1.1.100). Catalysed by 3-oxoacyl-[acyl-carrier protein] reductase: I5818_02780, I5818_09920, I5818_15455, fabG, I5818_16845, I5818_18475, I5818_18975, I5818_20080, I5818_20415, I5818_22800.
15) (3R)-3-Hydroxydecanoyl-[acyl-carrier protein] <=> trans-Dec-2-enoyl-[acp]. (3R)-3-Hydroxydecanoyl-[acyl-carrier protein] <=> trans-Dec-2-enoyl-[acp] + H2O (R04535, EC 4.2.1.59). Catalysed by 3-hydroxyacyl-[acyl-carrier-protein] dehydratase: fabZ.
16) trans-Dec-2-enoyl-[acp] <=> Decanoyl-[acp]. Decanoyl-[acp] + NAD+ <=> trans-Dec-2-enoyl-[acp] + NADH + H+ (R04961, EC 1.3.1.9). Catalysed by enoyl-[acyl-carrier protein] reductase I: fabI. Alternatively: Decanoyl-[acp] + NADP+ <=> trans-Dec-2-enoyl-[acp] + NADPH + H+ (R04962, EC 1.3.1.10, 1.3.1.104). Catalysed by enoyl-[acyl-carrier protein] reductase I: fabI; enoyl-[acyl-carrier protein] reductase III: fabL.
17) Decanoyl-[acp] + Malonyl-[acyl-carrier protein] => 3-Oxododecanoyl-[acp]. Decanoyl-[acp] + Malonyl-[acyl-carrier protein] <=> 3-Oxododecanoyl-[acp] + CO2 + Acyl-carrier protein (R04963, EC 2.3.1.179). Catalysed by 3-oxoacyl-[acyl-carrier-protein] synthase II: fabF.
18) 3-Oxododecanoyl-[acp] <=> (3R)-3-Hydroxydodecanoyl-[acyl-carrier protein]. (3R)-3-Hydroxydodecanoyl-[acyl-carrier protein] + NADP+ <=> 3-Oxododecanoyl-[acp] + NADPH + H+ (R04964, EC 1.1.1.100). Catalysed by 3-oxoacyl-[acyl-carrier protein] reductase: I5818_02780, I5818_09920, I5818_15455, fabG, I5818_16845, I5818_18475, I5818_18975, I5818_20080, I5818_20415, I5818_22800.
19) (3R)-3-Hydroxydodecanoyl-[acyl-carrier protein] <=> trans-Dodec-2-enoyl-[acp]. (3R)-3-Hydroxydodecanoyl-[acyl-carrier protein] <=> trans-Dodec-2-enoyl-[acp] + H2O (R04965, EC 4.2.1.59). Catalysed by 3-hydroxyacyl-[acyl-carrier-protein] dehydratase: fabZ.
20) trans-Dodec-2-enoyl-[acp] <=> Dodecanoyl-[acyl-carrier protein]. Dodecanoyl-[acyl-carrier protein] + NAD+ <=> trans-Dodec-2-enoyl-[acp] + NADH + H+ (R04724, EC 1.3.1.9). Catalysed by enoyl-[acyl-carrier protein] reductase I: fabI. Alternatively: Dodecanoyl-[acyl-carrier protein] + NADP+ <=> trans-Dodec-2-enoyl-[acp] + NADPH + H+ (R04725, EC 1.3.1.10, 1.3.1.104). Catalysed by enoyl-[acyl-carrier protein] reductase I: fabI; enoyl-[acyl-carrier protein] reductase III: fabL.
21) Dodecanoyl-[acyl-carrier protein] + Malonyl-[acyl-carrier protein] => 3-Oxotetradecanoyl-[acp]. Dodecanoyl-[acyl-carrier protein] + Malonyl-[acyl-carrier protein] <=> 3-Oxotetradecanoyl-[acp] + CO2 + Acyl-carrier protein (R04726, EC 2.3.1.179). Catalysed by 3-oxoacyl-[acyl-carrier-protein] synthase II: fabF.
22) 3-Oxotetradecanoyl-[acp] <=> (3R)-3-Hydroxytetradecanoyl-[acyl-carrier protein]. (3R)-3-Hydroxytetradecanoyl-[acyl-carrier protein] + NADP+ <=> 3-Oxotetradecanoyl-[acp] + NADPH + H+ (R04566, EC 1.1.1.100). Catalysed by 3-oxoacyl-[acyl-carrier protein] reductase: I5818_02780, I5818_09920, I5818_15455, fabG, I5818_16845, I5818_18475, I5818_18975, I5818_20080, I5818_20415, I5818_22800.
23) (3R)-3-Hydroxytetradecanoyl-[acyl-carrier protein] <=> trans-Tetradec-2-enoyl-[acp]. (3R)-3-Hydroxytetradecanoyl-[acyl-carrier protein] <=> trans-Tetradec-2-enoyl-[acp] + H2O (R04568, EC 4.2.1.59). Catalysed by 3-hydroxyacyl-[acyl-carrier-protein] dehydratase: fabZ.
24) trans-Tetradec-2-enoyl-[acp] <=> Tetradecanoyl-[acp]. Tetradecanoyl-[acp] + NAD+ <=> trans-Tetradec-2-enoyl-[acp] + NADH + H+ (R04966, EC 1.3.1.9). Catalysed by enoyl-[acyl-carrier protein] reductase I: fabI. Alternatively: Tetradecanoyl-[acp] + NADP+ <=> trans-Tetradec-2-enoyl-[acp] + NADPH + H+ (R04967, EC 1.3.1.10, 1.3.1.104). Catalysed by enoyl-[acyl-carrier protein] reductase I: fabI; enoyl-[acyl-carrier protein] reductase III: fabL.
25) Tetradecanoyl-[acp] + Malonyl-[acyl-carrier protein] => 3-Oxohexadecanoyl-[acp]. Tetradecanoyl-[acp] + Malonyl-[acyl-carrier protein] <=> 3-Oxohexadecanoyl-[acp] + CO2 + Acyl-carrier protein (R04968, EC 2.3.1.179). Catalysed by 3-oxoacyl-[acyl-carrier-protein] synthase II: fabF.
26) 3-Oxohexadecanoyl-[acp] <=> (3R)-3-Hydroxypalmitoyl-[acyl-carrier protein]. (3R)-3-Hydroxypalmitoyl-[acyl-carrier protein] + NADP+ <=> 3-Oxohexadecanoyl-[acp] + NADPH + H+ (R04543, EC 1.1.1.100). Catalysed by 3-oxoacyl-[acyl-carrier protein] reductase: I5818_02780, I5818_09920, I5818_15455, fabG, I5818_16845, I5818_18475, I5818_18975, I5818_20080, I5818_20415, I5818_22800.
27) (3R)-3-Hydroxypalmitoyl-[acyl-carrier protein] <=> trans-Hexadec-2-enoyl-[acp]. (3R)-3-Hydroxypalmitoyl-[acyl-carrier protein] <=> trans-Hexadec-2-enoyl-[acp] + H2O (R04544, EC 4.2.1.59). Catalysed by 3-hydroxyacyl-[acyl-carrier-protein] dehydratase: fabZ.
28) trans-Hexadec-2-enoyl-[acp] <=> Hexadecanoyl-[acp]. Hexadecanoyl-[acp] + NAD+ <=> trans-Hexadec-2-enoyl-[acp] + NADH + H+ (R04969, EC 1.3.1.9). Catalysed by enoyl-[acyl-carrier protein] reductase I: fabI. Alternatively: Hexadecanoyl-[acp] + NADP+ <=> trans-Hexadec-2-enoyl-[acp] + NADPH + H+ (R04970, EC 1.3.1.10, 1.3.1.104). Catalysed by enoyl-[acyl-carrier protein] reductase I: fabI; enoyl-[acyl-carrier protein] reductase III: fabL.

Fatty acid biosynthesis, initiation (module M00082, complete in this genome)
1) Acetyl-CoA <=> Malonyl-CoA. ATP + Acetyl-CoA + HCO3- <=> ADP + Orthophosphate + Malonyl-CoA (R00742, EC 6.4.1.2). Catalysed by acetyl-CoA carboxylase, biotin carboxylase subunit: accC (I5818_09655), I5818_16340; acetyl-CoA carboxylase carboxyl transferase subunit alpha: accA (I5818_08230); acetyl-CoA carboxylase carboxyl transferase subunit beta: I5818_08225; acetyl-CoA carboxylase biotin carboxyl carrier protein: accB (I5818_09650), I5818_16335.
2) Malonyl-CoA => Malonyl-[acyl-carrier protein]. Malonyl-CoA + Acyl-carrier protein <=> CoA + Malonyl-[acyl-carrier protein] (R01626, EC 2.3.1.39). Catalysed by [acyl-carrier-protein] S-malonyltransferase: fabD (I5818_15980).
3) From the substrate of step 1: Acetyl-CoA => Acetyl-[acyl-carrier protein]. Reaction R01624. No gene is listed for this step.
4) Acetyl-[acyl-carrier protein] + Malonyl-[acyl-carrier protein] => Acetoacetyl-[acp]. Reaction R04355 (fabF), as in step 1 of module M00083.
Alternative to steps 3-4: Acetyl-CoA + Malonyl-[acyl-carrier protein] => Acetoacetyl-[acp]. Acetyl-CoA + Malonyl-[acyl-carrier protein] <=> Acetoacetyl-[acp] + CoA + CO2 (R10707, EC 2.3.1.180). Catalysed by 3-oxoacyl-[acyl-carrier-protein] synthase III: I5818_01770, I5818_04930, I5818_17400, I5818_19465, I5818_21295.

Further reactions
Hexadecanoic acid => Palmitoyl-CoA. ATP + Hexadecanoic acid + CoA <=> AMP + Palmitoyl-CoA + Diphosphate (R01280, EC 6.2.1.3). Catalysed by long-chain-fatty-acid---CoA ligase: I5818_08425, I5818_14535, I5818_17625.
Acyl-[acyl-carrier protein] + Malonyl-[acyl-carrier protein] => 3-Oxoacyl-[acyl-carrier protein]. Acyl-[acyl-carrier protein] + Malonyl-[acyl-carrier protein] <=> 3-Oxoacyl-[acyl-carrier protein] + CO2 + Acyl-carrier protein (R02768, EC 2.3.1.179). Catalysed by 3-oxoacyl-[acyl-carrier-protein] synthase II: fabF.
3-Oxoacyl-[acyl-carrier protein] <=> (3R)-3-Hydroxyacyl-[acyl-carrier protein]. (3R)-3-Hydroxyacyl-[acyl-carrier protein] + NADP+ <=> 3-Oxoacyl-[acyl-carrier protein] + NADPH + H+ (R02767, EC 1.1.1.100). Catalysed by 3-oxoacyl-[acyl-carrier protein] reductase: I5818_02780, I5818_09920, I5818_15455, fabG, I5818_16845, I5818_18475, I5818_18975, I5818_20080, I5818_20415, I5818_22800.
(3R)-3-Hydroxyacyl-[acyl-carrier protein] <=> trans-2,3-Dehydroacyl-[acyl-carrier protein]. (3R)-3-Hydroxyacyl-[acyl-carrier protein] <=> trans-2,3-Dehydroacyl-[acyl-carrier protein] + H2O (R10208, EC 4.2.1.59). Catalysed by 3-hydroxyacyl-[acyl-carrier-protein] dehydratase: fabZ.
trans-2,3-Dehydroacyl-[acyl-carrier protein] <=> Acyl-[acyl-carrier protein]. Acyl-[acyl-carrier protein] + NAD+ <=> trans-2,3-Dehydroacyl-[acyl-carrier protein] + NADH + H+ (R01403, EC 1.3.1.9). Catalysed by enoyl-[acyl-carrier protein] reductase I: fabI.
trans-2,3-Dehydroacyl-[acyl-carrier protein] <=> Acyl-[acyl-carrier protein]. Acyl-[acyl-carrier protein] + NADP+ <=> trans-2,3-Dehydroacyl-[acyl-carrier protein] + NADPH + H+ (R01404, EC 1.3.1.10, 1.3.1.104). Catalysed by enoyl-[acyl-carrier protein] reductase I: fabI; enoyl-[acyl-carrier protein] reductase III: fabL.
Hexadecanoyl-[acp] + Malonyl-[acyl-carrier protein] => 3-Oxostearoyl-[acp]. Hexadecanoyl-[acp] + Malonyl-[acyl-carrier protein] <=> 3-Oxostearoyl-[acp] + Acyl-carrier protein + CO2 (R07762, EC 2.3.1.179). Catalysed by 3-oxoacyl-[acyl-carrier-protein] synthase II: fabF.
3-Oxostearoyl-[acp] <=> (3R)-3-Hydroxyoctadecanoyl-[acyl-carrier protein]. 3-Oxostearoyl-[acp] + NADPH + H+ <=> (3R)-3-Hydroxyoctadecanoyl-[acyl-carrier protein] + NADP+ (R07763, EC 1.1.1.100). Catalysed by 3-oxoacyl-[acyl-carrier protein] reductase: I5818_02780, I5818_09920, I5818_15455, fabG, I5818_16845, I5818_18475, I5818_18975, I5818_20080, I5818_20415, I5818_22800.
(3R)-3-Hydroxyoctadecanoyl-[acyl-carrier protein] <=> (2E)-Octadecenoyl-[acp]. (3R)-3-Hydroxyoctadecanoyl-[acyl-carrier protein] <=> (2E)-Octadecenoyl-[acp] + H2O (R07764, EC 2.3.1.-, 4.2.1.-). Catalysed by 3-hydroxyacyl-[acyl-carrier-protein] dehydratase: fabZ.
(2E)-Octadecenoyl-[acp] <=> Octadecanoyl-[acyl-carrier protein]. (2E)-Octadecenoyl-[acp] + NADH + H+ <=> Octadecanoyl-[acyl-carrier protein] + NAD+ (R07765, EC 1.3.1.9). Catalysed by enoyl-[acyl-carrier protein] reductase I: fabI.
Long-chain fatty acid => Long-chain acyl-CoA. ATP + Long-chain fatty acid + CoA <=> AMP + Diphosphate + Long-chain acyl-CoA (R00390, EC 6.2.1.3). Catalysed by long-chain-fatty-acid---CoA ligase: I5818_08425, I5818_14535, I5818_17625.

Other genes on the map
I5818_15970: acyl carrier protein [K02078]

Modules complete in this genome
beta-Oxidation, acyl-CoA synthesis (M00086)
Fatty acid biosynthesis, initiation (M00082)
Fatty acid biosynthesis, elongation (M00083)
